# RNA processing > pre-RNA splicing > spliceosome-associated non-snRNP factor activities > SMU splicing factor complex

Organism: Arabidopsis thaliana
Source: MapMan bin assignment (MapMan store resource 532)

RNA processing > pre-RNA splicing > spliceosome-associated non-snRNP factor activities > SMU splicing factor complex > component SMU1 (1):
SMU1

RNA processing > pre-RNA splicing > spliceosome-associated non-snRNP factor activities > SMU splicing factor complex > component SMU2 (1):
- SMU2 (RED family protein)

Identifier: 16.1.4.12
Parent bin: RNA processing > pre-RNA splicing > spliceosome-associated non-snRNP factor activities
Child terms with annotated genes: RNA processing > pre-RNA splicing > spliceosome-associated non-snRNP factor activities > SMU splicing factor complex > component SMU1 (1); RNA processing > pre-RNA splicing > spliceosome-associated non-snRNP factor activities > SMU splicing factor complex > component SMU2 (1)
